N(7)-methylguanine-tRNA biosynthesis in Cryptococcus deuterogattii R265

Class: tRNA modification. Proteins placed by automatic annotation (unreviewed entries).

Other members. Genes: CNBG_2261 (A0A095EGD3)
